Thiamine diphosphate biosynthesis in Candidatus Endolissoclinum faulkneri L2

Class: Cofactor biosynthesis. Proteins placed by automatic annotation (unreviewed entries).

Sub-pathway: 4-methyl-5-(2-phosphoethyl)-thiazole from 5-(2-hydroxyethyl)-4-methylthiazole
Step 1 of 1: hydroxyethylthiazole kinase (EC 2.7.1.50). Genes: thiM (A1OE_1023, K7YNS8)
  5-(2-hydroxyethyl)-4-methylthiazole + ATP = 4-methyl-5-(2-phosphooxyethyl)-thiazole + ADP + H(+) [RHEA:24212]

Sub-pathway: thiamine phosphate from 4-amino-2-methyl-5-diphosphomethylpyrimidine and 4-methyl-5-(2-phosphoethyl)-thiazole
Step 1 of 1: thiamine phosphate synthase (EC 2.5.1.3). Genes: thiE (A1OE_1451, K7YJ08)
  2-(2-carboxy-4-methylthiazol-5-yl)ethyl phosphate + 4-amino-2-methyl-5-(diphosphooxymethyl)pyrimidine + 2 H(+) = thiamine phosphate + CO2 + diphosphate [RHEA:47848]
  2-[(2R,5Z)-2-carboxy-4-methylthiazol-5(2H)-ylidene]ethyl phosphate + 4-amino-2-methyl-5-(diphosphooxymethyl)pyrimidine + 2 H(+) = thiamine phosphate + CO2 + diphosphate [RHEA:47844]
  4-methyl-5-(2-phosphooxyethyl)-thiazole + 4-amino-2-methyl-5-(diphosphooxymethyl)pyrimidine + H(+) = thiamine phosphate + diphosphate [RHEA:22328]

Sub-pathway: thiamine diphosphate from thiamine phosphate
Step 1 of 1: thiamine-phosphate kinase (EC 2.7.4.16). Genes: thiL (A1OE_847, K7YNE9)
  thiamine phosphate + ATP = thiamine diphosphate + ADP [RHEA:15913]

Not placed at a step:
Other members. Genes: thiD (A1OE_521, K7YQ58)
